Trehalose biosynthesis in Ferroplasma acidiphilum

Class: Glycan biosynthesis. Proteins placed by automatic annotation (unreviewed entries).

Member: trehalose-phosphatase (EC 3.1.3.12). Genes: FAD_0495 (A0A1V0N2U0)
  alpha,alpha-trehalose 6-phosphate + H2O = alpha,alpha-trehalose + phosphate [RHEA:23420]
